One subsystem of EMBL GEMs Flexithrix dorotheae DSM 6795, a genome-scale metabolic model of Flexithrix dorotheae DSM 6795: 22 reactions and 30 genes.
The model file names no subsystems; reactions are grouped by the subsystem or pathway that their identifiers have in BiGG, VMH, KEGG or MetaCyc, so a group may be only a fragment of its pathway.

reaction | equation | compartment | EC | gene rule | PMID
3-deoxy-D-arabino-heptulosonate 7-phosphate synthetase | D-Erythrose 4-phosphate + H2O + Phosphoenolpyruvate -> 2-Dehydro-3-deoxy-D-arabino-heptonate 7-phosphate + Phosphate | cytosol | 2.5.1.54 | WP_020531325.1 | -
3-dehydroquinate synthase | 2-Dehydro-3-deoxy-D-arabino-heptonate 7-phosphate -> 3-Dehydroquinate + Phosphate | cytosol | 4.2.3.4 | WP_020528811.1 or WP_020530834.1 or WP_020531326.1 | -
3-dehydroquinate dehydratase, irreversible | 3-Dehydroquinate -> 3-Dehydroshikimate + H2O | cytosol | 4.2.1.10 | WP_020530902.1 | -
Shikimate dehydrogenase | 3-Dehydroshikimate + H+ + Nicotinamide adenine dinucleotide phosphate - reduced <-> Nicotinamide adenine dinucleotide phosphate + Shikimate | cytosol | 1.1.1.282 | WP_020526744.1 | -
Shikimate kinase | ATP + Shikimate -> ADP + H+ + Shikimate 5-phosphate | cytosol | 2.7.1.71 | WP_020528811.1 | -
3-phosphoshikimate 1-carboxyvinyltransferase | Phosphoenolpyruvate + Shikimate 5-phosphate <-> 5-O-(1-Carboxyvinyl)-3-phosphoshikimate + Phosphate | cytosol | 2.5.1.19 | WP_020532927.1 | -
Chorismate synthase | 5-O-(1-Carboxyvinyl)-3-phosphoshikimate -> Chorismate + Phosphate | cytosol | 4.2.3.5 | WP_020527888.1 | -
Anthranilate synthase | Chorismate + L-Glutamine -> Anthranilate + L-Glutamate + H+ + Pyruvate | cytosol | 4.1.3.27 | WP_020526295.1 or WP_020532489.1 or (WP_020532491.1 and WP_020533837.1) | -
Anthranilate phosphoribosyltransferase | Anthranilate + 5-Phospho-alpha-D-ribose 1-diphosphate -> Diphosphate + N-(5-Phospho-D-ribosyl)anthranilate | cytosol | 2.4.2.18 | WP_020532489.1 | -
Phosphoribosylanthranilate isomerase (irreversible) | N-(5-Phospho-D-ribosyl)anthranilate -> 1-(2-Carboxyphenylamino)-1-deoxy-D-ribulose 5-phosphate | cytosol | 5.3.1.24 | WP_020527858.1 or WP_020531498.1 | -
Indole-3-glycerol-phosphate synthase | 1-(2-Carboxyphenylamino)-1-deoxy-D-ribulose 5-phosphate + H+ -> C'-(3-Indolyl)-glycerol 3-phosphate + CO2 + H2O | cytosol | 4.1.1.48 | WP_020532486.1 | -
Tryptophan synthase (indoleglycerol phosphate) | C'-(3-Indolyl)-glycerol 3-phosphate + L-Serine -> Glyceraldehyde 3-phosphate + H2O + L-Tryptophan | cytosol | 4.2.1.20 | WP_020533854.1 or (WP_020527859.1 and WP_020533854.1) | -
Tryptophan synthase (indoleglycerol phosphate) | C'-(3-Indolyl)-glycerol 3-phosphate -> Glyceraldehyde 3-phosphate + Indole | cytosol | 4.2.1.20 | WP_020533854.1 | -
Tryptophan synthase (indole) | Indole + L-Serine -> H2O + L-Tryptophan | cytosol | 4.2.1.20 | WP_020527859.1 | -
Phenylalanine transaminase | 2-Oxoglutarate + L-Phenylalanine <-> L-Glutamate + Phenylpyruvate | cytosol | 2.6.1.9 | WP_020526703.1 or WP_020527379.1 or WP_020528165.1 or WP_020528442.1 or WP_020528919.1 or WP_020530537.1 or WP_020530927.1 or WP_020531544.1 or WP_020532434.1 or WP_020533426.1 | -
Tyrosine transaminase | 2-Oxoglutarate + L-Tyrosine <-> 3-(4-Hydroxyphenyl)pyruvate + L-Glutamate | cytosol | 2.6.1.1, 2.6.1.5, 2.6.1.57 | WP_020526703.1 or WP_020527379.1 or WP_020528165.1 or WP_020528442.1 or WP_020530537.1 or WP_020530927.1 or WP_020532434.1 or WP_020533426.1 | -
Indolepyruvate ferredoxin oxidoreductase (hydroxyphenylpyvurate) | 3-(4-Hydroxyphenyl)pyruvate + Coenzyme A + Ferredoxin (oxidized form 4:2) <-> CO2 + H+ + 4 Hydroxyphenylacetyl CoA C29H42N7O18P3S + Ferredoxin (reduced form 4:2) | cytosol | - | - | -
Indolepyruvate ferredoxin oxidoreductase (phenylpyvurate) | Coenzyme A + Phenylpyruvate + Ferredoxin (oxidized form 4:2) <-> CO2 + H+ + Phenylacetyl-CoA + Ferredoxin (reduced form 4:2) | cytosol | - | - | -
Indolepyruvate ferredoxin oxidoreductase | Coenzyme A + Indolepyruvate + Ferredoxin (oxidized form 4:2) <-> CO2 + H+ + Ferredoxin (reduced form 4:2) + S-2-(indol-3-yl)acetyl-CoA | cytosol | - | - | -
Chorismate mutase | Chorismate -> Prephenate | cytosol | 5.4.99.5 | WP_020527368.1 or WP_020531325.1 | -
Prephenate dehydrogenase | Nicotinamide adenine dinucleotide + Prephenate -> 3-(4-Hydroxyphenyl)pyruvate + CO2 + Nicotinamide adenine dinucleotide - reduced | cytosol | 1.3.1.12 | WP_020527493.1 or WP_020531796.1 | -
Prephenate dehydratase | H+ + Prephenate -> CO2 + H2O + Phenylpyruvate | cytosol | 4.2.1.91 | WP_020527368.1 | -

Subsystem: Tyrosine, Tryptophan, and Phenylalanine Metabolism